# Photosynthesis > photophosphorylation > ATP synthase complex > peripheral CF1 subcomplex > subunit alpha

Organism: Vaccinium macrocarpon
Source: MapMan bin assignment (PLAZA 5.0)

Genes assigned to this bin (1):
- vmacro22404

Identifier: 1.1.9.2.1
Parent bin: Photosynthesis > photophosphorylation > ATP synthase complex > peripheral CF1 subcomplex
